L-phenylalanine biosynthesis in Aquabacterium olei

Class: Amino-acid biosynthesis. Proteins placed by automatic annotation (unreviewed entries).

Sub-pathway: phenylpyruvate from prephenate
Step 1 of 1: prephenate dehydratase (EC 4.2.1.51); chorismate mutase (EC 5.4.99.5). Genes: DEH84_13595 (A0A2U8FTG7)
  prephenate + H(+) = 3-phenylpyruvate + CO2 + H2O [RHEA:21648]
  chorismate = prephenate [RHEA:13897]
